A KEGG organism pathway
Organism: Peromyscus leucopus (white-footed mouse) (Eukaryotes > Animals > Mammals > Rodents)
Genes are placed on KEGG's reference pathway by orthology. The organism may not use every step.

Interactions and regulation (reference wiring, genes placed by orthology):
* Irak4 binds Myd88 and Irak1.
* Irak1 phosphorylates Nfkbia.
* Nfkbia binds Rel.
* Fbxw11/Btrc activates Nfkbia by ubiquitination.
* Duox2/Duox1 activates Hydrogen peroxide.
* Map3k4 activates Map2k3 by phosphorylation.
* Map2k3 activates Mapk12 group (Mapk12, Mapk11, Mapk13, Mapk14) by phosphorylation.
* Mapk12 group activates Atf2 by phosphorylation.
* Ube2d3 group (Ube2d3, Ube2d4, Ube2d1, Ube2d2, 114689578 [UBE2D], 114691824 [UBE2D], 114696801 [UBE2D]) binds Ube2v1 group (Ube2v1, Ube2v2, 114680671 [UBE2V], 114700817 [UBE2V], 114707612 [UBE2V]) and 114708003 [BIRC2_3]/114708004 [BIRC2_3].
* Ube2v1 group binds Ube2n.
* 114708003 [BIRC2_3]/114708004 [BIRC2_3] binds Ube2n.
* 114708003 [BIRC2_3]/114708004 [BIRC2_3] binds Casp8 (ubiquitination).
* Casp8 binds Fadd.
* Map3k7 activates Map2k7 by phosphorylation.
* Map3k7 binds Tab2.
* Map2k7 activates Mapk9/Mapk10/Mapk8 by phosphorylation.
* Ikbkb activates Nfkb1 by phosphorylation.
* Faf1 inhibits Nfkb1.

Genes:
* Pglyrp1 (114682327): peptidoglycan recognition protein [K01446]
* Pglyrp3 (114683116): peptidoglycan recognition protein [K01446]
* 114686130: peptidoglycan recognition protein [K01446]
* 114707960: peptidoglycan recognition protein [K01446]
* Fadd (114694438): FAS-associated death domain protein [K02373]
* Nfkb1 (114683205): nuclear factor NF-kappa-B p105 subunit [K02580]
* Fbxw11 (114683476): F-box/WD repeat-containing protein 11 isoform X1 [K03362]
* Btrc (114708125): F-box/WD repeat-containing protein 1A isoform X1 [K03362]
* Casp8 (114704437): caspase-8 [K04398; EC 3.4.22.61]
* Tab2 (114686371): TGF-beta-activated kinase 1 and MAP3K7-binding protein 2 [K04404]
* Map3k7 (114695419): mitogen-activated protein kinase kinase kinase 7 isoform X1 [K04427; EC 2.7.11.25]
* Map3k4 (114691364): LOW QUALITY PROTEIN: mitogen-activated protein kinase kinase kinase 4 [K04428; EC 2.7.11.25]
* Map2k7 (114686066): LOW QUALITY PROTEIN: dual specificity mitogen-activated protein kinase kinase 7 [K04431; EC 2.7.12.2]
* Map2k3 (114683276): dual specificity mitogen-activated protein kinase kinase 3 isoform X1 [K04432; EC 2.7.12.2]
* Mapk9 (114681520): mitogen-activated protein kinase 9 isoform X1 [K04440; EC 2.7.11.24]
* Mapk10 (114691777): mitogen-activated protein kinase 10 isoform X1 [K04440; EC 2.7.11.24]
* Mapk8 (114699348): mitogen-activated protein kinase 8 isoform X1 [K04440; EC 2.7.11.24]
* Mapk12 (114693019): mitogen-activated protein kinase 12 [K04441; EC 2.7.11.24]
* Mapk11 (114693020): mitogen-activated protein kinase 11 isoform X5 [K04441; EC 2.7.11.24]
* Mapk13 (114706162): mitogen-activated protein kinase 13 [K04441; EC 2.7.11.24]
* Mapk14 (114706165): mitogen-activated protein kinase 14 isoform X1 [K04441; EC 2.7.11.24]
* Jun (114693768): transcription factor AP-1 [K04448]
* Atf2 (114700827): cyclic AMP-dependent transcription factor ATF-2 isoform X1 [K04450]
* Myd88 (114682503): myeloid differentiation primary response protein MyD88 [K04729]
* Irak1 (114706205): interleukin-1 receptor-associated kinase 1 isoform X3 [K04730; EC 2.7.11.1]
* Irak4 (114693067): interleukin-1 receptor-associated kinase 4 [K04733; EC 2.7.11.1]
* Nfkbia (114693378): NF-kappa-B inhibitor alpha [K04734]
* Ube2d3 (114683169): ubiquitin-conjugating enzyme E2 D3 isoform X1 [K06689; EC 2.3.2.23]
* 114689578: ubiquitin-conjugating enzyme E2 D [K06689; EC 2.3.2.23]
* 114691824: ubiquitin-conjugating enzyme E2 D [K06689; EC 2.3.2.23]
* Ube2d4 (114693987): ubiquitin-conjugating enzyme E2 D4 isoform X2 [K06689; EC 2.3.2.23]
* 114696801: ubiquitin-conjugating enzyme E2 D [K06689; EC 2.3.2.23]
* Ube2d1 (114698542): ubiquitin-conjugating enzyme E2 D1 [K06689; EC 2.3.2.23]
* Ube2d2 (114705096): ubiquitin-conjugating enzyme E2 D2 isoform X1 [K06689; EC 2.3.2.23]
* Ikbkb (114705738): inhibitor of nuclear factor kappa-B kinase subunit beta isoform X1 [K07209; EC 2.7.11.10]
* Rel (114697956): proto-oncogene c-Rel isoform X3 [K09254]
* Ank2 (114682333): ankyrin-2 isoform X14 [K09255]
* Ube2n (114681934): ubiquitin-conjugating enzyme E2 N isoform X2 [K10580; EC 2.3.2.23]
* 114680671: LOW QUALITY PROTEIN: ubiquitin-conjugating enzyme E2 variant 1-like [K10704]
* Ube2v1 (114692669): ubiquitin-conjugating enzyme E2 variant 1 [K10704]
* 114700817: ubiquitin-conjugating enzyme E2 variant 2-like [K10704]
* 114707612: ubiquitin-conjugating enzyme E2 variant 2-like [K10704]
* Ube2v2 (114709456): ubiquitin-conjugating enzyme E2 variant 2 isoform X2 [K10704]
* Duox2 (114699556): dual oxidase [K13411; EC 1.6.3.1, 1.11.1.-]
* Duox1 (114699606): dual oxidase [K13411; EC 1.6.3.1, 1.11.1.-]
* 114708003: baculoviral IAP repeat-containing protein 2/3 [K16060]
* 114708004: baculoviral IAP repeat-containing protein 2/3 [K16060]
* Faf1 (114706552): FAS-associated factor 1 [K20703]

Name of this pathway: Toll and Imd signaling pathway - Peromyscus leucopus (white-footed mouse)
KEGG pathway pleu04624
Class: Organismal Systems > Immune system

Insects, such as Drosophila, have evolved complex mechanisms to combat microbial infection. TOLL and IMD pathways are responsible for the immune response that functions through the production of antimicrobial peptides (AMPs). The TOLL pathway mainly detects fungi, Gram-positive bacteria and virulence factors (proteases et al.). Activation of the TOLL pathway results in degradation of Cactus and localization of Dorsal and Dif to the nucleus. On the other hand, the IMD pathway responses to Gram-negative bacteria and leads to the activation of Relish. Dorsal, Dif and Relish induce the transcriptional up-regulation of AMPs in the nucleus.
